Organism: Capsella grandiflora
Source: CgrandifloraCyc enzyme list, placed on PMN pathways by enzyme name (computationally predicted pathway/genome database)

Reaction steps:
1. a CDP-diacylglycerol + L-serine => CMP + a phosphatidylserine + H+ (EC 2.7.8.8)
   enzyme: phosphatidylserine synthase, encoded by Cagra.2238s0109
2. a phosphatidylserine + H+ => a phosphatidylethanolamine + CO2 (EC 4.1.1.65)
   enzyme: phosphatidylserine decarboxylase, encoded by Cagra.3467s0036, Cagra.0812s0031, Cagra.2848s0002

Genes (4): Cagra.2238s0109, Cagra.3467s0036, Cagra.0812s0031, Cagra.2848s0002

Pathway name: phosphatidylserine and phosphatidylethanolamine biosynthesis I

Identifier: PWY-5669
Pathway class: Phosphatidylethanolamine Biosynthesis; Phosphatidylserine Biosynthesis
Linked pathways: glycerone phosphate -> glycolysis I (from glucose 6-phosphate); a CDP-diacylglycerol -> CDP-diacylglycerol biosynthesis I
Evidence in the reference record: experimental

Summary (from the reference record of this pathway):
Phospholipids are the major structural components of biological membranes in plants, animals, and yeasts. In plants, phospholipids predominate extra-chloroplast membranes including the plasma membrane, mitochondria membrane, endoplasmic reticulum, and microsomal membrane, with phosphatidylcholine and phosphatidylethanolamine being the major constituents. Phospholipids are mostly synthesized in the endoplasmic reticulum membrane. Once synthesized, they are transported to other phospholipid containing membranes. There are at least three different pathways contribute to phosphatidylethanolamine biosynthesis, the decarboxylation pathway (depicted here), the phosphoethanolamine transfer pathway (phosphatidylethanolamine biosynthesis II), and the base (head group) exchange reaction (an L-1-phosphatidylethanolamine + L-serine → a 3-O-sn-phosphatidyl-L-serine + ethanolamine). The phosphoethanolamine transfer pathway (phosphatidylethanolamine biosynthesis II) is believed to be the major pathway in phosphatidylserine biosynthesis.
